A KEGG organism pathway
Organism: Tatumella citrea (Prokaryotes > Bacteria > Enterobacteria > Tatumella)
Projected from a reference pathway through KEGG orthologs, so not all of it need apply to this organism.

## Reaction sequence 1
1) L-Valine <=> 3-Methyl-2-oxobutanoic acid. L-Valine + 2-Oxoglutarate <=> 3-Methyl-2-oxobutanoic acid + L-Glutamate (R01214, EC 2.6.1.42). Catalysed by branched-chain amino acid aminotransferase: A7K98_17190, A7K98_19690.
2) 3-Methyl-2-oxobutanoic acid => 2-Dehydropantoate. 5,10-Methylenetetrahydrofolate + 3-Methyl-2-oxobutanoic acid + H2O <=> Tetrahydrofolate + 2-Dehydropantoate (R01226, EC 2.1.2.11). Catalysed by 3-methyl-2-oxobutanoate hydroxymethyltransferase: A7K98_16005.
3) 2-Dehydropantoate <=> (R)-Pantoate. (R)-Pantoate + NADP+ <=> 2-Dehydropantoate + NADPH + H+ (R02472, EC 1.1.1.169). Catalysed by 2-dehydropantoate 2-reductase: A7K98_05280, A7K98_12670, A7K98_14655.
4) New starting compound: L-Aspartate => beta-Alanine. L-Aspartate <=> beta-Alanine + CO2 (R00489, EC 4.1.1.11). Catalysed by aspartate 1-decarboxylase: A7K98_16015.
5) (R)-Pantoate + beta-Alanine => Pantothenate. ATP + (R)-Pantoate + beta-Alanine <=> AMP + Diphosphate + Pantothenate (R02473, EC 6.3.2.1). Catalysed by pantoate--beta-alanine ligase: A7K98_16010.

## Reaction sequence 2
1) Pantothenate => D-4'-Phosphopantothenate. ATP + Pantothenate <=> ADP + D-4'-Phosphopantothenate (R03018, EC 2.7.1.33). Catalysed by type I pantothenate kinase: A7K98_18445.
2) D-4'-Phosphopantothenate => (R)-4'-Phosphopantothenoyl-L-cysteine. CTP + D-4'-Phosphopantothenate + L-Cysteine <=> CMP + Diphosphate + (R)-4'-Phosphopantothenoyl-L-cysteine (R04231, EC 6.3.2.5). Catalysed by phosphopantothenoylcysteine decarboxylase / phosphopantothenate---cysteine ligase: A7K98_20105.
3) (R)-4'-Phosphopantothenoyl-L-cysteine => Pantetheine 4'-phosphate. (R)-4'-Phosphopantothenoyl-L-cysteine <=> Pantetheine 4'-phosphate + CO2 (R03269, EC 4.1.1.36). Catalysed by phosphopantothenoylcysteine decarboxylase / phosphopantothenate---cysteine ligase: A7K98_20105.
4) Pantetheine 4'-phosphate <=> Dephospho-CoA. ATP + Pantetheine 4'-phosphate <=> Diphosphate + Dephospho-CoA (R03035, EC 2.7.7.3). Catalysed by pantetheine-phosphate adenylyltransferase: A7K98_20080.
5) Dephospho-CoA => CoA. ATP + Dephospho-CoA <=> ADP + CoA (R00130, EC 2.7.1.24). Catalysed by dephospho-CoA kinase: A7K98_16135.

## Further reactions
  3-Aminopropanal => beta-Alanine. 3-Aminopropanal + NAD+ + H2O <=> beta-Alanine + NADH + H+ (R00904, EC 1.2.1.3). Catalysed by aldehyde dehydrogenase (NAD+): A7K98_09540, A7K98_19360.
  Pantetheine 4'-phosphate <=> Dephospho-CoA. Dephospho-CoA + H2O <=> Pantetheine 4'-phosphate + AMP (R03036, EC 3.6.1.9). Catalysed by nucleoside triphosphate diphosphatase: A7K98_04665.
  CoA + Apo-[acyl-carrier protein] => Acyl-carrier protein + Adenosine 3',5'-bisphosphate. CoA + Apo-[acyl-carrier protein] <=> Adenosine 3',5'-bisphosphate + Acyl-carrier protein (R01625, EC 2.7.8.7). Catalysed by holo-[acyl-carrier protein] synthase: acpS (A7K98_15005).
  Acyl-carrier protein => Pantetheine 4'-phosphate + Apo-[acyl-carrier protein]. Acyl-carrier protein + H2O <=> Pantetheine 4'-phosphate + Apo-[acyl-carrier protein] (R01623, EC 3.1.4.14). Catalysed by acyl carrier protein phosphodiesterase: A7K98_05180.
  Pyruvate => (S)-2-Acetolactate. (S)-2-Acetolactate + CO2 <=> 2 Pyruvate (R00226, EC 2.2.1.6). Catalysed by acetolactate synthase I/II/III large subunit: A7K98_16255, A7K98_07980, A7K98_08000, A7K98_19700; acetolactate synthase I/III small subunit: A7K98_16250; acetolactate synthase II small subunit: ilvM (A7K98_19695).
  (S)-2-Acetolactate => (R)-2,3-Dihydroxy-3-methylbutanoate. (R)-2,3-Dihydroxy-3-methylbutanoate + NADP+ <=> (S)-2-Acetolactate + NADPH + H+ (R04439, EC 1.1.1.86). Catalysed by ketol-acid reductoisomerase: A7K98_19670.
  (R)-2,3-Dihydroxy-3-methylbutanoate => 3-Methyl-2-oxobutanoic acid. (R)-2,3-Dihydroxy-3-methylbutanoate <=> 3-Methyl-2-oxobutanoic acid + H2O (R04441, EC 4.2.1.9). Catalysed by dihydroxy-acid dehydratase: A7K98_02905, A7K98_19685.
  5,6-Dihydrouracil => 3-Ureidopropionate. 5,6-Dihydrouracil + H2O <=> 3-Ureidopropionate (R02269, EC 3.5.2.2). Catalysed by dihydropyrimidinase: A7K98_19440.
  3-Ureidopropionate => beta-Alanine. 3-Ureidopropionate + H2O <=> beta-Alanine + CO2 + Ammonia (R00905, EC 3.5.1.6). Catalysed by beta-ureidopropionase / N-carbamoyl-L-amino-acid hydrolase: A7K98_07195, A7K98_08075, A7K98_09430, A7K98_17595.
  Pantetheine => Pantetheine 4'-phosphate. ATP + Pantetheine <=> ADP + Pantetheine 4'-phosphate (R02971, EC 2.7.1.33). Catalysed by type I pantothenate kinase: A7K98_18445.
  N-((R)-Pantothenoyl)-L-cysteine => (R)-4'-Phosphopantothenoyl-L-cysteine. ATP + N-((R)-Pantothenoyl)-L-cysteine <=> ADP + (R)-4'-Phosphopantothenoyl-L-cysteine (R04391, EC 2.7.1.33). Catalysed by type I pantothenate kinase: A7K98_18445.

Name of this pathway: Pantothenate and CoA biosynthesis - Tatumella citrea
KEGG pathway tci00770
Class: Metabolism > Metabolism of cofactors and vitamins

## Modules complete in this genome
  Valine/isoleucine biosynthesis, pyruvate => valine / 2-oxobutanoate => isoleucine (M00019)
  Pantothenate biosynthesis, valine/L-aspartate => pantothenate (M00119)
  Coenzyme A biosynthesis, pantothenate => CoA (M00120)
